alpha-Linolenic acid metabolism - Rathayibacter tanaceti
KEGG pathway rte00592
Organism: Rathayibacter tanaceti (Prokaryotes > Bacteria > Actinomycetota > Rathayibacter)
Projected from a reference pathway through KEGG orthologs, so not all of it need apply to this organism.
Only part of this genome's gene assignments is listed here.
Class: Metabolism > Lipid metabolism

Reactions
3-Oxo-OPC8-CoA => OPC6-CoA. OPC6-CoA + Acetyl-CoA <=> CoA + 3-Oxo-OPC8-CoA (R07891, EC 2.3.1.16). Catalysed by acetyl-CoA acyltransferase: GSU10_07600.
3-Oxo-OPC6-CoA => OPC4-CoA. OPC4-CoA + Acetyl-CoA <=> CoA + 3-Oxo-OPC6-CoA (R07895, EC 2.3.1.16). Catalysed by acetyl-CoA acyltransferase: GSU10_07600.
3-Oxo-OPC4-CoA => (+)-7-Isojasmonic acid CoA. (+)-7-Isojasmonic acid CoA + Acetyl-CoA <=> CoA + 3-Oxo-OPC4-CoA (R07899, EC 2.3.1.16). Catalysed by acetyl-CoA acyltransferase: GSU10_07600.
